23S rRNA modification in Polaribacter MED152

Genome GCF_000152945.2 (Bacteroidota); 5 of 12 orthologous groups present.

- RlmF, 23S rRNA A1618 N6-methylase RlmF (COG3129; EC 2.1.1.181): MED152_RS03900 (WP_015480558.1, 284 aa)
- RlmH, 23S rRNA pseudoU1915 N3-methylase RlmH (COG1576; EC 2.1.1.177): MED152_RS00705 (WP_015479918.1, 157 aa)
- RlmL, 23S rRNA G2445 N2-methylase RlmL (COG0116; EC 2.1.1.173): MED152_RS02395 (WP_015480256.1, 389 aa)
- RlmN, 23S rRNA A2503 and tRNA A37 adenine C2-methylase RlmN (COG0820; EC 2.1.1.192): MED152_RS07110 (WP_015481183.1, 345 aa)
- RluA, 23S rRNA- or tRNA-specific pseudouridine synthase RluA (COG0564; EC 5.4.99.28;EC 5.4.99.29): MED152_RS02165 (WP_015480210.1, 234 aa), MED152_RS04640 (WP_015480708.1, 288 aa), MED152_RS06490 (WP_015481060.1, 228 aa), MED152_RS09995 (WP_015481759.1, 558 aa), MED152_RS12695 (WP_015482298.1, 345 aa)
Not found in this genome: RlmE (COG0293), RlmJ (COG2961), RlmK (COG1092), RlmM (COG2933), RlhA (COG0826), MrnC (COG1939), YhaM (COG3481)
